L-methionine biosynthesis via salvage pathway in Anaerobutyricum hallii

Class: Amino-acid biosynthesis. Proteins placed by automatic annotation (unreviewed entries).

Other members. Genes: EHLA_0143 (A0A285PSX1), DW833_13630 (A0A374NU46)
